Organism: Secale cereale
Source: MapMan bin assignment (PLAZA 5.0)

Genes assigned to this bin (5):
GWHGASIY009285, GWHGASIY025169, GWHGASIY020413, GWHGASIY026749, GWHGASIY009284

MapMan bin: Cytoskeleton organisation > nuclear dynamics > nuclear movement > SUN-WIP cytoskeleton-nucleoskeleton-linker complex > outer nuclear envelope component WIP
Identifier: 20.4.2.1.2
Parent bin: Cytoskeleton organisation > nuclear dynamics > nuclear movement > SUN-WIP cytoskeleton-nucleoskeleton-linker complex
